Protein homeostasis > ubiquitin-proteasome system > ubiquitin-fold protein conjugation > MUB conjugation
Fragaria vesca, MapMan bin assignment (PLAZA 5.0)

Identifier: 19.2.2.5
Parent bin: Protein homeostasis > ubiquitin-proteasome system > ubiquitin-fold protein conjugation
Child terms with annotated genes: Protein homeostasis > ubiquitin-proteasome system > ubiquitin-fold protein conjugation > MUB conjugation > ubiquitin-fold protein (MUB) (5); Protein homeostasis > ubiquitin-proteasome system > ubiquitin-fold protein conjugation > MUB conjugation > conjugation E2 protein (8)

Protein homeostasis > ubiquitin-proteasome system > ubiquitin-fold protein conjugation > MUB conjugation > ubiquitin-fold protein (MUB) (5):
FvH4_2g24930, FvH4_5g08960, FvH4_5g38170, FvH4_6g47390, FvH4_6g53910

Protein homeostasis > ubiquitin-proteasome system > ubiquitin-fold protein conjugation > MUB conjugation > conjugation E2 protein (8):
- FvH4_3g41701
- FvH4_2g01240
- FvH4_6g09540
- FvH4_7g30920
- FvH4_3g40820
- FvH4_5g03910
- FvH4_3g11640
- FvH4_7g15850
